Tetrahydrofolate biosynthesis in Halobacillus locisalis

Class: Cofactor biosynthesis. Proteins placed by automatic annotation (unreviewed entries).

Sub-pathway: 2-amino-4-hydroxy-6-hydroxymethyl-7,8-dihydropteridine diphosphate from 7,8-dihydroneopterin triphosphate
Step 3 of 4: dihydroneopterin aldolase (EC 4.1.2.25). Genes: folB (H0266_19245, A0A838CYD1)
  7,8-dihydroneopterin = 6-hydroxymethyl-7,8-dihydropterin + glycolaldehyde [RHEA:10540]
Step 4 of 4: 2-amino-4-hydroxy-6-hydroxymethyldihydropteridine diphosphokinase (EC 2.7.6.3). Genes: folK (H0266_19250, A0A838CZB5)
  6-hydroxymethyl-7,8-dihydropterin + ATP = (7,8-dihydropterin-6-yl)methyl diphosphate + AMP + H(+) [RHEA:11412]

Sub-pathway: 7,8-dihydrofolate from 2-amino-4-hydroxy-6-hydroxymethyl-7,8-dihydropteridine diphosphate and 4-aminobenzoate
Step 1 of 2: dihydropteroate synthase (EC 2.5.1.15). Genes: folP (H0266_19240, A0A838D0Y6)
  (7,8-dihydropterin-6-yl)methyl diphosphate + 4-aminobenzoate = 7,8-dihydropteroate + diphosphate [RHEA:19949]

Sub-pathway: 5,6,7,8-tetrahydrofolate from 7,8-dihydrofolate
Step 1 of 1: dihydrofolate reductase (EC 1.5.1.3). Genes: H0266_03380 (A0A838CQA8)
  (6S)-5,6,7,8-tetrahydrofolate + NADP(+) = 7,8-dihydrofolate + NADPH + H(+) [RHEA:15009]
